# Homologous recombination - Clostridium kluyveri DSM 555
KEGG pathway ckl03440
Organism: Clostridium kluyveri DSM 555 (Prokaryotes > Bacteria > Clostridia > Clostridium)
Derived from the reference map by orthology, which does not show that the pathway is active here.
Class: Genetic Information Processing > Replication and repair

[Genes]
recJ (CKL_2140): RecJ [K07462; EC 3.1.-.-]
ssb1 (CKL_1147): Ssb1 [K03111]
ssb3 (CKL_3909): Ssb3 [K03111]
CKL_4013: single-strand DNA-binding protein [K03111]
recF (CKL_0004): RecF [K03629]
recO (CKL_0917): RecO [K03584]
recR (CKL_3825): RecR [K06187]
recA (CKL_1445): RecA [K03553]
polA (CKL_0669): PolA [K02335; EC 2.7.7.7]
ruvA (CKL_3145): RuvA [K03550]
ruvB (CKL_3144): RuvB [K03551; EC 5.6.2.4]
CKL_1384: Hypothetical protein [K03655; EC 5.6.2.4]
CKL_2761: DNA helicase-related protein [K03655; EC 5.6.2.4]
CKL_3659: Predicted transcriptional regulator [K03655; EC 5.6.2.4]
CKL_3670: Predicted exodeoxyribonuclease [K03581; EC 3.1.11.5]
dnaE (CKL_3560): DnaE [K02337; EC 2.7.7.7]
polC (CKL_1426): PolC [K03763; EC 2.7.7.7]
dnaN (CKL_0002): DnaN [K02338; EC 2.7.7.7]
dnaX (CKL_3827): DnaX [K02343; EC 2.7.7.7]
CKL_0893: Conserved hypothetical protein [K02340; EC 2.7.7.7]
CKL_3793: DNA polymerase-related protein [K02341; EC 2.7.7.7]
CKL_4034: DNA polymerase III, epsilon subunit related exonuclease [K02342; EC 2.7.7.7]
CKL_1368: Hypothetical protein [K04066; EC 5.6.2.4]
